Pentose and glucuronate interconversions - Moraxella veridica
KEGG pathway mvf00040
Organism: Moraxella veridica (Prokaryotes > Bacteria > other Gammaproteobacteria > Moraxella)
Derived from the reference map by orthology, which does not show that the pathway is active here.
Only part of this genome's gene assignments is listed here.
Class: Metabolism > Carbohydrate metabolism

Reactions:
- D-Glucose 1-phosphate => UDP-glucose. UTP + D-Glucose 1-phosphate <=> Diphosphate + UDP-glucose (R00289, EC 2.7.7.9). Catalysed by UTP--glucose-1-phosphate uridylyltransferase: ACE1C5_09385.
- D-Ribulose 5-phosphate <=> D-Xylulose 5-phosphate (R01529, EC 5.1.3.1). Catalysed by ribulose-phosphate 3-epimerase: rpe (ACE1C5_05270).
